A KEGG organism pathway
Organism: Polaribacter sp. Q13 (Prokaryotes > Bacteria > Bacteroidota > Polaribacter)
The steps and any description are KEGG's general ones. This genome's genes are matched to them by orthology.

Reactions
* L-Glutamate => L-Glutamyl 5-phosphate. ATP + L-Glutamate <=> ADP + L-Glutamyl 5-phosphate (R00239, EC 2.7.2.11). Catalysed by glutamate 5-kinase: proB (JOP69_05585), proB (JOP69_14275).
* L-Glutamyl 5-phosphate => L-Glutamate 5-semialdehyde. L-Glutamate 5-semialdehyde + Orthophosphate + NADP+ <=> L-Glutamyl 5-phosphate + NADPH + H+ (R03313, EC 1.2.1.41). Catalysed by glutamate-5-semialdehyde dehydrogenase: JOP69_05580, JOP69_14270.

The pathway described above: Carbapenem biosynthesis - Polaribacter sp. Q13
KEGG pathway polq00332
Class: Metabolism > Biosynthesis of other secondary metabolites

Carbapenems are broad-spectrum beta-lactam antibiotics, which are often considered as the antibiotics of last resort. A naturally occurring carbapenem, thienamycin, was first discovered in Streptomyces cattleya. This diagram shows how a simple carbapenem, carbapenem-3-carboxylate, is synthesized from malonyl-CoA and pyrroline-5-carboxylate. For structurally complex carbapenems, such as thienamycin, olivanic acid, epi-thienamycin and carbapenems of the OA-6129 group, uncertainty remains about the mechanism and timing for the inversion of the C-5 carbapenam bridgehead, the desaturation of the C-2/C-3 bond and the attachment of the C-2 and C-6 side chains.
